Pathway: Peroxisome - Staphylococcus succinus
KEGG pathway ssuc04146
Organism: Staphylococcus succinus (Prokaryotes > Bacteria > Bacilli > Staphylococcus)
Projected from a reference pathway through KEGG orthologs, so not all of it need apply to this organism.
Only part of this genome's gene assignments is listed here.
Class: Cellular Processes > Transport and catabolism

Genes
icd (ACSSAF_05685): isocitrate dehydrogenase [K00031; EC 1.1.1.42]
mvk (ACSSAF_11235): mevalonate kinase [K00869; EC 2.7.1.36]
